Teichoic acid biosynthesis - Corynebacterium efficiens
KEGG pathway cef00552
Organism: Corynebacterium efficiens (Prokaryotes > Bacteria > Actinomycetota > Corynebacterium)
Genes are placed on KEGG's reference pathway by orthology. The organism may not use every step.
Class: Metabolism > Glycan biosynthesis and metabolism

Teichoic acids (TAs) are a class of cell surface glycopolymers found in the cell wall of Gram-positive bacteria. They are anionic polymers consisting of glycerol phosphate (GroP) or ribitol phosphate (RboP) repeat units linked by phosphodiester bonds. There are two types of teichoic acids: wall teichoic acid (WTA), which is attached to peptidoglycan by a disaccharide linkage unit, and lipoteichoic acid (LTA), which is attached to the plasma membrane by the Glc-DAG anchor. The repat units of both WTA and LTA may further be modified by glycosyl residues and/or D-alanine esters, generating structural variations.

Reactions:
  di-trans,poly-cis-Undecaprenyl diphosphate => di-trans,poly-cis-Undecaprenyl phosphate. di-trans,poly-cis-Undecaprenyl diphosphate + H2O <=> di-trans,poly-cis-Undecaprenyl phosphate + Orthophosphate (R05627, EC 3.6.1.27). Catalysed by undecaprenyl-diphosphatase: bacA (CE1640).
  UDP-N-acetyl-D-glucosamine + di-trans,poly-cis-Undecaprenyl phosphate => N-Acetyl-alpha-D-glucosaminyl-diphospho-ditrans,octacis-undecaprenol. UDP-N-acetyl-D-glucosamine + di-trans,poly-cis-Undecaprenyl phosphate <=> N-Acetyl-alpha-D-glucosaminyl-diphospho-ditrans,octacis-undecaprenol + UMP (R12859, EC 2.7.8.33). Catalysed by UDP-GlcNAc:undecaprenyl-phosphate/decaprenyl-phosphate GlcNAc-1-phosphate transferase: CE1307.
